Glyma.11G047300 targets
Glycine max, PlantRegMap

Method: promoter scan with the factor's binding motif, no further support

Genes with the motif in their promoter (337):
Glyma.06G140500, Glyma.02G293400, Glyma.01G236800, Glyma.13G267200, Glyma.20G057000, Glyma.19G160500, Glyma.10G033400, Glyma.15G203200, Glyma.13G327600, Glyma.04G168200, Glyma.07G177300, Glyma.16G204200, Glyma.19G257500, Glyma.13G050100, Glyma.16G196700, Glyma.10G279700, Glyma.14G123800, Glyma.20G084500, Glyma.05G181900, Glyma.06G033900, Glyma.15G198000, Glyma.18G244600, Glyma.07G152800, Glyma.01G228400, Glyma.01G099200,
Glyma.18G219300, Glyma.02G156100, Glyma.07G051100, Glyma.05G024400, Glyma.05G185000, Glyma.20G217100, Glyma.13G105600, Glyma.08G346500, Glyma.05G211200, Glyma.16G009800, Glyma.09G218000, Glyma.17G187100, Glyma.20G032100, Glyma.12G121800, Glyma.10G115300, Glyma.07G263300, Glyma.10G064400, Glyma.04G194000, Glyma.12G115500, Glyma.10G016900, Glyma.08G017200, Glyma.04G251600, Glyma.20G242300, Glyma.01G162200, Glyma.10G114400,
Glyma.06G226400, Glyma.13G070900, Glyma.11G010000, Glyma.01G016100, Glyma.18G280100, Glyma.06G025000, Glyma.09G034100, Glyma.14G185400, Glyma.12G211000, Glyma.12G176700, Glyma.08G243700, Glyma.18G076100, Glyma.18G146400, Glyma.14G099700, Glyma.14G129000, Glyma.20G054700, Glyma.09G249600, Glyma.12G227900, Glyma.04G242300, Glyma.09G213000, Glyma.13G047600, Glyma.17G202200, Glyma.13G153800, Glyma.06G062400, Glyma.14G190100,
Glyma.08G288900, Glyma.18G188000, Glyma.06G191200, Glyma.08G194900, Glyma.14G111600, Glyma.14G163600, Glyma.U016300, Glyma.17G194200, Glyma.03G009200, Glyma.03G220400, Glyma.11G237500, Glyma.14G171100, Glyma.03G109800, Glyma.03G057300, Glyma.14G125000, Glyma.10G223100, Glyma.14G218000, Glyma.12G225800, Glyma.03G075000, Glyma.15G194800, Glyma.17G020000, Glyma.09G054000, Glyma.05G147700, Glyma.08G003700, Glyma.08G143000,
Glyma.03G122400, Glyma.09G036200, Glyma.20G042100, Glyma.15G132100, Glyma.12G175100, Glyma.06G305700, Glyma.19G163700, Glyma.01G091600, Glyma.06G191900, Glyma.03G212100, Glyma.18G235100, Glyma.06G006300, Glyma.03G069400, Glyma.03G032800, Glyma.03G235700, Glyma.20G045000, Glyma.11G158000, Glyma.20G125400, Glyma.17G142700, Glyma.17G187000, Glyma.03G029400, Glyma.11G154600, Glyma.06G248000, Glyma.10G138900, Glyma.01G070800,
Glyma.04G140100, Glyma.10G115200, Glyma.08G077900, Glyma.20G080800, Glyma.03G262200, Glyma.13G222500, Glyma.13G090300, Glyma.14G068200, Glyma.04G115000, Glyma.06G300400, Glyma.14G130500, Glyma.06G080500, Glyma.10G220400, Glyma.13G230700, Glyma.16G199800, Glyma.11G068200, Glyma.13G265100, Glyma.05G194400, Glyma.10G115900, Glyma.03G040400, Glyma.16G204800, Glyma.06G169600, Glyma.10G017800, Glyma.07G232100, Glyma.15G040700,
Glyma.20G159700, Glyma.02G063200, Glyma.10G265300, Glyma.13G316400, Glyma.05G248400, Glyma.05G172200, Glyma.16G017900, Glyma.07G106400, Glyma.11G081200, Glyma.12G137300, Glyma.01G118100, Glyma.05G017300, Glyma.16G162200, Glyma.07G037800, Glyma.01G049500, Glyma.10G234600, Glyma.14G129400, Glyma.19G001300, Glyma.02G217200, Glyma.06G263600, Glyma.11G194700, Glyma.11G163300, Glyma.19G230800, Glyma.18G199700, Glyma.14G131800,
Glyma.12G077000, Glyma.01G114600, Glyma.16G043700, Glyma.13G140000, Glyma.08G287500, Glyma.02G290000, Glyma.20G131800, Glyma.17G016500, Glyma.05G116000, Glyma.10G234700, Glyma.19G165300, Glyma.04G215000, Glyma.01G163600, Glyma.02G158500, Glyma.20G110000, Glyma.07G162800, Glyma.07G069200, Glyma.07G099100, Glyma.07G011700, Glyma.12G139100, Glyma.20G017300, Glyma.13G043500, Glyma.15G141800, Glyma.15G267900, Glyma.01G031400,
Glyma.03G101100, Glyma.14G095000, Glyma.08G307500, Glyma.09G267000, Glyma.16G006000, Glyma.15G262400, Glyma.02G271700, Glyma.02G044100, Glyma.07G075100, Glyma.13G113800, Glyma.18G231300, Glyma.13G275100, Glyma.18G242300, Glyma.07G204700, Glyma.07G036600, Glyma.07G000500, Glyma.05G072400, Glyma.10G074400, Glyma.11G072400, Glyma.U034900, Glyma.06G235300, Glyma.19G197100, Glyma.14G030100, Glyma.08G299100, Glyma.07G091900,
Glyma.18G181000, Glyma.18G007500, Glyma.03G179200, Glyma.04G124800, Glyma.09G254400, Glyma.08G068800, Glyma.15G220500, Glyma.19G156500, Glyma.10G225900, Glyma.17G206800, Glyma.07G273800, Glyma.02G052400, Glyma.11G072500, Glyma.06G258400, Glyma.07G215900, Glyma.17G028600, Glyma.02G221800, Glyma.04G138100, Glyma.16G147100, Glyma.18G129500, Glyma.08G363400, Glyma.08G017600, Glyma.20G116200, Glyma.04G138300, Glyma.04G041600,
Glyma.18G110300, Glyma.13G371100, Glyma.10G122900, Glyma.18G084200, Glyma.06G325100, Glyma.08G082900, Glyma.09G106100, Glyma.18G044900, Glyma.01G227300, Glyma.11G236900, Glyma.20G159600, Glyma.09G118000, Glyma.19G021800, Glyma.09G248200, Glyma.17G095800, Glyma.04G024900, Glyma.03G091000, Glyma.10G115400, Glyma.09G165000, Glyma.06G315400, Glyma.12G026800, Glyma.07G011400, Glyma.04G019500, Glyma.10G143900, Glyma.02G285200,
Glyma.08G001500, Glyma.04G064900, Glyma.10G232700, Glyma.15G143700, Glyma.17G225200, Glyma.17G048500, Glyma.15G107500, Glyma.19G138600, Glyma.17G053800, Glyma.14G092700, Glyma.13G349700, Glyma.09G236100, Glyma.20G153500, Glyma.08G124800, Glyma.01G109600, Glyma.18G126400, Glyma.15G081900, Glyma.03G235900, Glyma.02G042500, Glyma.12G118300, Glyma.16G071000, Glyma.15G158800, Glyma.10G051700, Glyma.02G244200, Glyma.06G118600,
Glyma.02G151700, Glyma.06G205100, Glyma.08G332500, Glyma.15G063700, Glyma.16G129900, Glyma.19G261300, Glyma.03G164000, Glyma.03G107800, Glyma.10G050900, Glyma.19G089400, Glyma.04G165900, Glyma.01G093600, Glyma.19G013100, Glyma.18G132400, Glyma.10G066100, Glyma.09G193600, Glyma.09G052500, Glyma.11G224100, Glyma.03G166200, Glyma.03G032700, Glyma.02G232800, Glyma.06G127800, Glyma.02G212600, Glyma.19G073300, Glyma.06G289100,
Glyma.07G026700, Glyma.18G290600, Glyma.19G249000, Glyma.16G118100, Glyma.11G006200, Glyma.09G121900, Glyma.10G143500, Glyma.01G000100, Glyma.04G172100, Glyma.18G140000, Glyma.11G041500, Glyma.02G133700
